MapMan bin: Protein homeostasis > proteolysis > metallopeptidase activities > aminopeptidase activities > M17-class leucyl aminopeptidase (LAP)
Species: Selaginella moellendorffii
Database: MapMan bin assignment (PLAZA 5.0)
Identifier: 19.4.5.6.3
Parent bin: Protein homeostasis > proteolysis > metallopeptidase activities > aminopeptidase activities

Genes assigned to this bin (1):
- SMO364G0662
